Galactose metabolism in Senegalimassilia anaerobia

Class: Carbohydrate metabolism. Proteins placed by automatic annotation (unreviewed entries).

Member: UDP-glucose 4-epimerase (EC 5.1.3.2). Genes: galE (C1880_05275, A0A369LBQ8)
  UDP-alpha-D-glucose = UDP-alpha-D-galactose [RHEA:22168]
